Multi-process regulation > Programmed Cell Death (PCD) system > PCD regulatory factor (PDCD5)
Pisum sativum, MapMan bin assignment (PLAZA 5.0)

Identifier: 27.2.8
Parent bin: Multi-process regulation > Programmed Cell Death (PCD) system

Genes assigned to this bin (1):
- Psat7g091480
